Gut microbiome atlas model msp_0998: Valine, leucine and isoleucine biosynthesis
Organism: unclassified Candidatus Gastranaerophilales (metagenomic species pangenome msp_0998)
9 reactions.
The model file names no subsystems; reactions are grouped by the subsystem or pathway that their identifiers have in BiGG, VMH, KEGG or MetaCyc, so a group may be only a fragment of its pathway.

1. (R)-2-Methylmalate hydro-lyase (rxn02749), EC 4.2.1.35
   D-Citramalate <=> H2O + Citraconate  (cytosol)

2. rxn02751
   H2O + Citraconate <=> D-erythro-3-Methylmalate  (cytosol)

3. 2-Isopropylmalate hydro-lyase (rxn02789), EC 4.2.1.33
   2-Isopropylmalate <=> H2O + 2-Isopropylmaleate  (cytosol)

4. 3-Isopropylmalate hydro-lyase (rxn02811), EC 4.2.1.33
   3-Isopropylmalate <=> H2O + 2-Isopropylmaleate  (cytosol)

5. (R)-2,3-Dihydroxy-3-methylbutanoate:NADP+ oxidoreductase (rxn03068), EC 1.1.1.86
   NADPH + H+ + 2-Oxo-3-hydroxyisovalerate => NADP + 2,3-Dihydroxy-isovalerate  (cytosol)

6. 2-aceto-2-hydroxybutanoate synthase (rxn08043), EC 4.1.3.18
   Pyruvate + H+ + 2-Oxobutyrate => CO2 + 2-Aceto-2-hydroxybutanoate  (cytosol)

7. (S)-2-Aceto-2-hydroxybutanoate:NADP+ oxidoreductase (isomerizing) (rxn03436), EC 1.1.1.86, 5.4.99.3
   2-Aceto-2-hydroxybutanoate <=> (R)-3-Hydroxy-3-methyl-2-oxopentanoate  (cytosol)

8. (R)-2,3-Dihydroxy-3-methylpentanoate:NADP+ oxidoreductase (rxn03435), EC 1.1.1.86
   NADPH + H+ + (R)-3-Hydroxy-3-methyl-2-oxopentanoate => NADP + 2,3-Dihydroxy-3-methylvalerate  (cytosol)

9. (R)-2,3-Dihydroxy-3-methylpentanoate hydro-lyase (rxn03437), EC 4.2.1.9
   2,3-Dihydroxy-3-methylvalerate => H2O + 3MOP  (cytosol)